# Teichoic acid biosynthesis - Chelativorans sp. AA-79
KEGG pathway chea00552
Organism: Chelativorans sp. AA-79 (Prokaryotes > Bacteria > Alphaproteobacteria > Chelativorans)
Derived from the reference map by orthology, which does not show that the pathway is active here.
Class: Metabolism > Glycan biosynthesis and metabolism

[Reactions]
di-trans,poly-cis-Undecaprenyl diphosphate => di-trans,poly-cis-Undecaprenyl phosphate. di-trans,poly-cis-Undecaprenyl diphosphate + H2O <=> di-trans,poly-cis-Undecaprenyl phosphate + Orthophosphate (R05627, EC 3.6.1.27). Catalysed by undecaprenyl-diphosphatase: PVE73_00580; undecaprenyl-diphosphatase: PVE73_17850.
